Organism: Glycine max
Source: MapMan bin assignment (PLAZA 5.0)

Genes assigned to this bin (10):
- Glyma.18G002000
- LOC100527220 (uncharacterized LOC100527220)
- LOC100782808 (glycine-rich RNA-binding protein blt801)
- LOC100784609 (organelle RRM domain-containing protein 2, mitochondrial)
- LOC100789351 (organelle RRM domain-containing protein 2, mitochondrial)
- LOC100791652 (organelle RRM domain-containing protein 1, chloroplastic)
- LOC100799124 (heterogeneous nuclear ribonucleoprotein D-like)
- LOC100801928 (glycine-rich cell wall structural protein 1.8)
- LOC100807155 (glycine-rich RNA-binding protein 4, mitochondrial)
- LOC100818300 (glycine-rich RNA-binding protein 4, mitochondrial)

MapMan bin: RNA processing > organelle machinery > RNA modification > C-to-U RNA editing > RNA editing factor (ORRM)
Identifier: 16.11.3.3.2
Parent bin: RNA processing > organelle machinery > RNA modification > C-to-U RNA editing
